EMBL GEMs Maribacter antarcticus DSM 21422: Pyrimidine metabolism
Organism: Maribacter antarcticus DSM 21422
4 reactions and 3 genes.
The model file names no subsystems; reactions are grouped by the subsystem or pathway that their identifiers have in BiGG, VMH, KEGG or MetaCyc, so a group may be only a fragment of its pathway.

reaction | equation | compartment | EC | gene rule | PMID
DCMP deaminase | DCMP + H+ + H2O <-> DUMP + Ammonium | cytosol | 3.5.4.12 | WP_027077309.1 | -
ITP:cytidine 5'-phosphotransferase | Cytidine + ITP -> CMP + H+ + IDP | cytosol | 2.7.1.48 | WP_027077860.1 | -
Pyruvate kinase(5) | H+ + IDP + Phosphoenolpyruvate -> ITP + Pyruvate | cytosol | 2.7.1.40 | WP_027076722.1 | -
Uridine kinase (ITP:Uridine) | ITP + Uridine -> H+ + IDP + UMP | cytosol | 2.7.1.48 | WP_027077860.1 | -

Genes: WP_027077309.1, WP_027077860.1, WP_027076722.1